Organism: Caldilinea aerophila DSM 14535 = NBRC 104270. Proteins placed by automatic annotation (unreviewed entries).

Member: tRNA (guanine(46)-N(7))-methyltransferase (EC 2.1.1.33). Genes: trmB (CLDAP_23230, I0I525)
  guanosine(46) in tRNA + S-adenosyl-L-methionine = N(7)-methylguanosine(46) in tRNA + S-adenosyl-L-homocysteine [RHEA:42708]

Pathway: N(7)-methylguanine-tRNA biosynthesis (trna modification) in Caldilinea aerophila DSM 14535 = NBRC 104270.
